Riboflavin biosynthesis in Puccinia graminis f. sp. tritici CRL 75-36-700-3

Class: Cofactor biosynthesis. Proteins placed by automatic annotation (unreviewed entries).

Sub-pathway: 2-hydroxy-3-oxobutyl phosphate from D-ribulose 5-phosphate
Step 1 of 1: 3,4-dihydroxy-2-butanone-4-phosphate synthase (EC 4.1.99.12). Genes: PGTG_07860 (E3KB98), PGTG_20167 (E3NXF2)
  D-ribulose 5-phosphate = (2S)-2-hydroxy-3-oxobutyl phosphate + formate + H(+) [RHEA:18457]

Sub-pathway: riboflavin from 2-hydroxy-3-oxobutyl phosphate and 5-amino-6-(D-ribitylamino)uracil
Step 1 of 2: 6,7-dimethyl-8-ribityllumazine synthase (EC 2.5.1.78). Genes: PGTG_11241 (E3KL97)
  (2S)-2-hydroxy-3-oxobutyl phosphate + 5-amino-6-(D-ribitylamino)uracil = 6,7-dimethyl-8-(1-D-ribityl)lumazine + phosphate + 2 H2O + H(+) [RHEA:26152]
